Tetrahydrobiopterin biosynthesis in Diversispora epigaea

Class: Cofactor biosynthesis. Proteins placed by automatic annotation (unreviewed entries).

Sub-pathway: tetrahydrobiopterin from 7,8-dihydroneopterin triphosphate
Step 1 of 3: 6-pyruvoyltetrahydropterin synthase (EC 4.2.3.12). Genes: Glove_299g89 (A0A397HXP4)
  7,8-dihydroneopterin 3'-triphosphate = 6-pyruvoyl-5,6,7,8-tetrahydropterin + triphosphate + H(+) [RHEA:22048]
